EMBL GEMs Virgibacillus subterraneus CGMCC 1 7734: NAD Metabolism
Organism: Virgibacillus subterraneus CGMCC 1 7734
5 reactions and 4 genes.
The model file names no subsystems; reactions are grouped by the subsystem or pathway that their identifiers have in BiGG, VMH, KEGG or MetaCyc, so a group may be only a fragment of its pathway.

1. Nicotinate-mononucleotide adenylyltransferase (NADS2), EC 6.3.5.1
   ATP + Deamino-NAD+ + L-Glutamine + H2O => AMP + L-Glutamate + H+ + NAD+ + Diphosphate  (cytosol)
   Genes: WP_092503668.1

2. Nicotinamide ribonucleotide phosphohydrolase (NMNHYD), EC 3.1.3.5
   H2O + NMN => Phosphate + N Ribosylnicotinamide C11H15N2O5  (cytosol)
   Genes: WP_092503258.1

3. Purine nucleoside phosphorylase (PNP), EC 2.4.2.1
   Phosphate + N Ribosylnicotinamide C11H15N2O5 <=> H+ + Nicotinamide + Alpha-D-Ribose 1-phosphate  (cytosol)
   Genes: WP_092492144.1 or WP_092503897.1

4. Nicotinate D-ribonucleotide synthase (ATP) (NICRNS), EC 2.7.1.173
   ATP + Nicotinate D-ribonucleoside => ADP + H+ + Nicotinate D-ribonucleotide  (cytosol)

5. 5'-nucleotidase (NT5C), EC 3.1.3.5
   H2O + Nicotinate D-ribonucleotide => Phosphate + Nicotinate D-ribonucleoside  (cytosol)
   Genes: WP_092503258.1